MapMan bin: Lipid metabolism > glycerolipid biosynthesis > phosphatidylcholine > phospho-base N-methyltransferase
Species: Ananas comosus
Database: MapMan bin assignment (PLAZA 5.0)
Identifier: 5.2.5.1
Parent bin: Lipid metabolism > glycerolipid biosynthesis > phosphatidylcholine

Genes assigned to this bin (1):
- LOC109722178 (phosphoethanolamine N-methyltransferase 1-like)
